L-lysine degradation via saccharopine pathway in Shewanella sediminis HAW-EB3

Class: Amino-acid degradation. Proteins placed by automatic annotation (unreviewed entries).

Sub-pathway: glutaryl-CoA from L-lysine
Step 6 of 6: dihydrolipoyllysine-residue succinyltransferase (EC 2.3.1.61). Genes: Ssed_2813 (A8FX47)
  N(6)-[(R)-dihydrolipoyl]-L-lysyl-[protein] + succinyl-CoA = N(6)-[(R)-S(8)-succinyldihydrolipoyl]-L-lysyl-[protein] + CoA [RHEA:15213]
